# Slc39a4
Organism: Mus musculus (translated from human by orthology)
Evidence: text mining, prediction, high-throughput screens or automatic expansion of pathway diagrams; not curated as such by hand
Identifier: Q78IQ7
Protein name: Zinc transporter ZIP4

Text-mined or predicted regulation:
- Transcription factors without a cited paper, each regulates transcription of Slc39a4: Arid2 [ReMap, DoRothEA confidence D]; Egr1, Ets1, Hnf4a, Tfap2c [PAZAR, DoRothEA confidence D]; Ep300 [ENCODE-distal]